A KEGG organism pathway
Organism: Trichoplusia ni (cabbage looper) (Eukaryotes > Animals > Insects > Lepidoptera)
Derived from the reference map by orthology, which does not show that the pathway is active here.

Reactions:
* GM2 => GM3. GM2 + H2O <=> GM3 + N-Acetyl-D-galactosamine (R06004, EC 3.2.1.52). Catalysed by hexosaminidase: Hexo1 (113497289), GlcNAcase3 (113498601), 113499083, Hexo2 (113501111).

Other genes on the map:
* 113498500: acetyl-coenzyme [K03372; EC 2.3.1.-]

Name of this pathway: Glycosphingolipid biosynthesis - ganglio series - Trichoplusia ni (cabbage looper)
KEGG pathway tnl00604
Class: Metabolism > Glycan biosynthesis and metabolism
